Taurine and hypotaurine metabolism - Burkholderia anthina
KEGG pathway bann00430
Organism: Burkholderia anthina (Prokaryotes > Bacteria > Betaproteobacteria > Burkholderia)
Projected from a reference pathway through KEGG orthologs, so not all of it need apply to this organism.
Only part of this genome's gene assignments is listed here.
Class: Metabolism > Metabolism of other amino acids

Reactions
* L-Alanine <=> Pyruvate. L-Alanine + NAD+ + H2O <=> Pyruvate + Ammonia + NADH + H+ (R00396, EC 1.4.1.1). Catalysed by alanine dehydrogenase: ald (JFN94_23910).
